Organism: Thermosipho melanesiensis BI429. Proteins placed by automatic annotation (unreviewed entries).

Member: UDP-glucose--hexose-1-phosphate uridylyltransferase (EC 2.7.7.12). Genes: Tmel_0424 (A6LK41)
  alpha-D-galactose 1-phosphate + UDP-alpha-D-glucose = alpha-D-glucose 1-phosphate + UDP-alpha-D-galactose [RHEA:13989]
Member: UDP-glucose 4-epimerase (EC 5.1.3.2). Genes: Tmel_0418 (A6LK35), Tmel_1081 (A6LLZ0)
  UDP-alpha-D-glucose = UDP-alpha-D-galactose [RHEA:22168]
Other members. Genes: Tmel_0076 (A6LJ52)

Pathway: galactose metabolism (carbohydrate metabolism) in Thermosipho melanesiensis BI429.
